Organism: Ureibacillus manganicus DSM 26584. Proteins placed by automatic annotation (unreviewed entries).

Member: UDP-glucose 4-epimerase (EC 5.1.3.2). Genes: CD29_16975 (A0A0A3HV03), CD29_14545 (A0A0A3I4Q0)
  UDP-alpha-D-glucose = UDP-alpha-D-galactose [RHEA:22168]

Pathway: galactose metabolism (carbohydrate metabolism) in Ureibacillus manganicus DSM 26584.
